MapMan bin: Nutrient uptake > metal homeostasis > reduction-based strategy uptake
Species: Petunia axillaris
Database: MapMan bin assignment (PLAZA 5.0)
Identifier: 25.4.1
Parent bin: Nutrient uptake > metal homeostasis
Child terms with annotated genes: Nutrient uptake > metal homeostasis > reduction-based strategy uptake > metal ion-chelate reductase (FRO) (12)

Nutrient uptake > metal homeostasis > reduction-based strategy uptake > metal ion-chelate reductase (FRO) (12):
Peaxi162Scf00071g00030 Peaxi162Scf00089g01433 Peaxi162Scf41243g00006 Peaxi162Scf00618g00750 Peaxi162Scf00444g00130 Peaxi162Scf00194g00818 Peaxi162Scf00585g00115 Peaxi162Scf00194g00728 Peaxi162Scf00020g01031 Peaxi162Scf00444g00018 Peaxi162Scf00585g00014 Peaxi162Scf00194g00817
